MapMan bin: Carbohydrate metabolism > nucleotide sugar biosynthesis > UDP-N-acetylglucosamine biosynthesis > salvage biosynthesis
Species: Spirodela polyrhiza
Database: MapMan bin assignment (PLAZA 5.0)
Identifier: 3.13.9.2
Parent bin: Carbohydrate metabolism > nucleotide sugar biosynthesis > UDP-N-acetylglucosamine biosynthesis
Child terms with annotated genes: Carbohydrate metabolism > nucleotide sugar biosynthesis > UDP-N-acetylglucosamine biosynthesis > salvage biosynthesis > N-acetylglucosamine kinase (1)

Carbohydrate metabolism > nucleotide sugar biosynthesis > UDP-N-acetylglucosamine biosynthesis > salvage biosynthesis > N-acetylglucosamine kinase (1):
Spipo13G0043200
